O-Antigen nucleotide sugar biosynthesis - Marinilactibacillus sp. 15R
KEGG pathway marr00541
Organism: Marinilactibacillus sp. 15R (Prokaryotes > Bacteria > Bacilli > Marinilactibacillus)
Genes are placed on KEGG's reference pathway by orthology. The organism may not use every step.
Class: Metabolism > Glycan biosynthesis and metabolism

## UDP-GalNAcA biosynthesis, UDP-GlcNAc => UDP-GalNAcA (module M01036, complete in this genome)
Step 1: UDP-N-acetyl-alpha-D-glucosamine => UDP-N-acetyl-2-amino-2-deoxy-D-glucuronate. UDP-N-acetyl-alpha-D-glucosamine + 2 NAD+ + H2O <=> UDP-N-acetyl-2-amino-2-deoxy-D-glucuronate + 2 NADH + 2 H+ (R00421, EC 1.1.1.136). Catalysed by UDP-N-acetyl-D-glucosamine/UDP-N-acetyl-D-galactosamine dehydrogenase: BKP56_11480.
Step 2: UDP-N-acetyl-2-amino-2-deoxy-D-glucuronate <=> UDP-N-acetyl-D-galactosaminuronic acid (R08706, EC 5.1.3.45). Catalysed by UDP-N-acetylglucosamine/UDP-N-acetyl-alpha-D-glucosaminouronate 4-epimerase: BKP56_11475.
Step 3: From the substrate of step 1: UDP-N-acetyl-alpha-D-glucosamine <=> UDP-N-acetyl-D-galactosamine (R00418, EC 5.1.3.7). Catalysed by UDP-N-acetylglucosamine/UDP-N-acetyl-alpha-D-glucosaminouronate 4-epimerase: BKP56_11475.
Step 4: UDP-N-acetyl-D-galactosamine => UDP-N-acetyl-D-galactosaminuronic acid. UDP-N-acetyl-D-galactosamine + 2 NAD+ + H2O <=> UDP-N-acetyl-D-galactosaminuronic acid + 2 NADH + 2 H+ (R06894, EC 1.1.1.-). Catalysed by UDP-N-acetyl-D-glucosamine/UDP-N-acetyl-D-galactosamine dehydrogenase: BKP56_11480.

## Further reactions
- UDP-N-acetyl-alpha-D-glucosamine => UDP-2-acetamido-4-dehydro-2,6-dideoxyglucose. UDP-N-acetyl-alpha-D-glucosamine <=> UDP-2-acetamido-4-dehydro-2,6-dideoxyglucose + H2O (R10266, EC 4.2.1.135). Catalysed by UDP-N-acetylglucosamine 4,6-dehydratase: BKP56_11500.
- UDP-glucose => UDP-glucuronate. UDP-glucose + H2O + 2 NAD+ <=> UDP-glucuronate + 2 NADH + 2 H+ (R00286, EC 1.1.1.22). Catalysed by UDPglucose 6-dehydrogenase: BKP56_11515.
- dTDP-4-dehydro-beta-L-rhamnose => dTDP-L-rhamnose. dTDP-L-rhamnose + NADP+ <=> dTDP-4-dehydro-beta-L-rhamnose + NADPH + H+ (R02777, EC 1.1.1.133). Catalysed by dTDP-4-dehydrorhamnose reductase: BKP56_03710.
- UDP-N-acetyl-alpha-D-glucosamine <=> UDP-N-acetyl-D-mannosamine (R00420, EC 5.1.3.14). Catalysed by UDP-N-acetylglucosamine 2-epimerase (non-hydrolysing): BKP56_11620.
- D-Glucose 1-phosphate <=> UDP-glucose. UTP + D-Glucose 1-phosphate <=> Diphosphate + UDP-glucose (R00289, EC 2.7.7.9). Catalysed by UTP--glucose-1-phosphate uridylyltransferase: BKP56_05825.
- N-Acetyl-alpha-D-glucosamine 1-phosphate => UDP-N-acetyl-alpha-D-glucosamine. UTP + N-Acetyl-alpha-D-glucosamine 1-phosphate <=> Diphosphate + UDP-N-acetyl-alpha-D-glucosamine (R00416, EC 2.7.7.23). Catalysed by bifunctional UDP-N-acetylglucosamine pyrophosphorylase / glucosamine-1-phosphate N-acetyltransferase: BKP56_00695.

## Modules complete in this genome
- UDP-GalNAcA biosynthesis, UDP-GlcNAc => UDP-GalNAcA (M01036)
